Disease: cardiofaciocutaneous syndrome 2
Species: Mus musculus
Database: Rat Genome Database disease ontology annotations
Description: A cardiofaciocutaneous syndrome that has material basis in heterozygous mutation in the KRAS gene on chromosome 12p12.1.
Identifier: DOID:0111461
Synonyms: CFC2
Parent terms: is a autosomal dominant disease; is a cardiofaciocutaneous syndrome
Evidence codes: ISO sequence orthology

Genes annotated directly (1):
- Kras (Kras proto-oncogene, GTPase): ISO from OMIM; ISO from ClinVar PMID:15696205
